Isoleucine, leucine, valine biosynthesis in Stella humosa ATCC 43930

Genome GCF_006738645.1 (Alphaproteobacteria); 10 of 11 orthologous groups present.

- IlvA, Threonine deaminase (COG1171; EC 4.3.1.19): STVA_RS04505 (WP_123689766.1, 327 aa), STVA_RS05830 (WP_123689527.1, 312 aa), STVA_RS09755 (WP_245978124.1, 347 aa), STVA_RS11960 (WP_123688173.1, 407 aa), STVA_RS18840 (WP_170216620.1, 330 aa), STVA_RS23800 (WP_179955417.1, 404 aa)
  L-threonine = 2-oxobutanoate + NH4(+)
- IlvB, Acetolactate synthase large subunit (COG0028; EC 2.2.1.6): STVA_RS01280 (WP_179955429.1, 581 aa), STVA_RS02805 (WP_245978551.1, 541 aa), STVA_RS03075 (WP_123694315.1, 515 aa), STVA_RS06340 (WP_123689438.1, 559 aa), STVA_RS10145 (WP_170216271.1, 558 aa), STVA_RS13945 (WP_123688530.1, 544 aa), STVA_RS15460 (WP_123694793.1, 586 aa), STVA_RS15835 (WP_170216706.1, 544 aa), STVA_RS18020 (WP_245978470.1, 199 aa), STVA_RS19960 (WP_123695687.1, 206 aa), STVA_RS21240 (WP_123691857.1, 534 aa), STVA_RS23020 (WP_123692475.1, 565 aa), STVA_RS24480 (WP_123691109.1, 540 aa), STVA_RS25230 (WP_123690858.1, 567 aa), STVA_RS27345 (WP_197735749.1, 558 aa), STVA_RS28405 (WP_123695714.1, 536 aa)
  2 pyruvate + H(+) = (2S)-2-acetolactate + CO2
- IlvH, Acetolactate synthase small subunit (COG0440; EC 2.2.1.6): STVA_RS15455 (WP_245978560.1, 167 aa)
  2 pyruvate + H(+) = (2S)-2-acetolactate + CO2
- IlvC, Ketol-acid reductoisomerase (COG0059; EC 1.1.1.86): STVA_RS15445 (WP_123694787.1, 339 aa)
  (1) (2R)-2,3-dihydroxy-3-methylbutanoate + NADP(+) = (2S)-2-acetolactate + NADPH + H(+). (2) (2R,3R)-2,3-dihydroxy-3-methylpentanoate + NADP(+) = (S)-2-ethyl-2-hydroxy-3-oxobutanoate + NADPH + H(+)
- IlvD, Dihydroxyacid dehydratase (COG0129; EC 4.2.1.9): STVA_RS11190 (WP_123688035.1, 570 aa), STVA_RS12475 (WP_123688263.1, 573 aa), STVA_RS15410 (WP_123694773.1, 574 aa), STVA_RS17590 (WP_123693673.1, 617 aa), STVA_RS23530 (WP_123692648.1, 557 aa)
  (2R)-2,3-dihydroxy-3-methylbutanoate = 3-methyl-2-oxobutanoate + H2O
- LeuA, Isopropylmalate synthase (COG0119; EC 2.3.3.13): STVA_RS01375 (WP_123687671.1, 557 aa), STVA_RS05525 (WP_123689581.1, 317 aa), STVA_RS08760 (WP_123689017.1, 533 aa), STVA_RS11715 (WP_123688128.1, 318 aa), STVA_RS17060 (WP_123693865.1, 301 aa), STVA_RS21980 (WP_123692121.1, 308 aa)
  3-methyl-2-oxobutanoate + acetyl-CoA + H2O = (2S)-2-isopropylmalate + CoA + H(+)
- LeuC, 3-isopropylmalate dehydratase large subunit (COG0065; EC 4.2.1.33): STVA_RS03755 (WP_123694077.1, 471 aa), STVA_RS13910 (WP_123688523.1, 473 aa), STVA_RS17270 (WP_123693790.1, 474 aa), STVA_RS24435 (WP_123691128.1, 469 aa)
  (2R,3S)-3-isopropylmalate = (2S)-2-isopropylmalate
- LeuD, 3-isopropylmalate dehydratase small subunit (COG0066; EC 4.2.1.33): STVA_RS03750 (WP_123694079.1, 196 aa), STVA_RS13915 (WP_123688524.1, 204 aa), STVA_RS17275 (WP_123693788.1, 199 aa), STVA_RS24430 (WP_123691130.1, 206 aa)
  (2R,3S)-3-isopropylmalate = (2S)-2-isopropylmalate
- IlvE, Branched-chain amino acid aminotransferase (COG0115; EC 2.6.1.42): STVA_RS02090 (WP_123695597.1, 287 aa), STVA_RS07740 (WP_123689191.1, 317 aa), STVA_RS12800 (WP_123688321.1, 292 aa), STVA_RS13985 (WP_123688536.1, 306 aa), STVA_RS16125 (WP_123695027.1, 309 aa), STVA_RS16940 (WP_123695317.1, 294 aa), STVA_RS17315 (WP_123693773.1, 303 aa), STVA_RS19885 (WP_170216763.1, 313 aa), STVA_RS20895 (WP_123691725.1, 297 aa), STVA_RS23365 (WP_123692597.1, 297 aa), STVA_RS23905 (WP_123692989.1, 367 aa)
  L-leucine + 2-oxoglutarate = 4-methyl-2-oxopentanoate + L-glutamate
- AspB, Alanine aminotransferase (COG0436; EC 2.6.1.2): STVA_RS01205 (WP_123689919.1, 397 aa), STVA_RS05150 (WP_123689652.1, 379 aa), STVA_RS08315 (WP_123689092.1, 381 aa), STVA_RS13025 (WP_123688360.1, 395 aa), STVA_RS13600 (WP_123688465.1, 402 aa), STVA_RS15820 (WP_123694923.1, 385 aa), STVA_RS16955 (WP_123695323.1, 404 aa), STVA_RS20800 (WP_123691690.1, 400 aa), STVA_RS26005 (WP_123690602.1, 390 aa), STVA_RS26630 (WP_123690375.1, 397 aa)
  L-alanine + 2-oxoglutarate = pyruvate + L-glutamate
Not found in this genome: TyrB (COG1448)
